L-histidine biosynthesis in Nitratidesulfovibrio vulgaris str. Hildenborough

Class: Amino-acid biosynthesis. Proteins placed by automatic annotation (unreviewed entries).

Sub-pathway: L-histidine from 5-phospho-alpha-D-ribose 1-diphosphate
Step 8 of 9: histidinol-phosphatase (EC 3.1.3.15). Genes: DVU_2490 (Q728W2)
  L-histidinol phosphate + H2O = L-histidinol + phosphate [RHEA:14465]
